NAD(+) biosynthesis in Vibrio halioticoli NBRC 102217

Class: Cofactor biosynthesis. Proteins placed by automatic annotation (unreviewed entries).

Sub-pathway: deamido-NAD(+) from nicotinate D-ribonucleotide
Step 1 of 1: nicotinate-nucleotide adenylyltransferase (EC 2.7.7.18). Genes: VHA01S_039_00290 (V5F4P8)
  nicotinate beta-D-ribonucleotide + ATP + H(+) = deamido-NAD(+) + diphosphate [RHEA:22860]

Sub-pathway: NAD(+) from deamido-NAD(+) (ammonia route)
Step 1 of 1: NAD(+) synthase (EC 6.3.1.5). Genes: nadE (VHA01S_039_00280, V5FEZ9)
  deamido-NAD(+) + NH4(+) + ATP = AMP + diphosphate + NAD(+) + H(+) [RHEA:21188]

Sub-pathway: iminoaspartate from L-aspartate (oxidase route)
Step 1 of 1: L-aspartate oxidase (EC 1.4.3.16). Genes: nadB (VHA01S_052_00030, V5F588)
  L-aspartate + O2 = iminosuccinate + H2O2 [RHEA:25876]

Sub-pathway: quinolinate from iminoaspartate
Step 1 of 1: quinolinate synthase (EC 2.5.1.72). Genes: nadA (VHA01S_018_00650, V5FK28)
  iminosuccinate + dihydroxyacetone phosphate = quinolinate + phosphate + 2 H2O + H(+) [RHEA:25888]

Not placed at a step:
Other members. Genes: nadC (VHA01S_069_00170, V5F642)
